Mismatch repair - Pseudomonas hefeiensis
KEGG pathway phef03430
Organism: Pseudomonas hefeiensis (Prokaryotes > Bacteria > other Gammaproteobacteria > Pseudomonas)
Genes are placed on KEGG's reference pathway by orthology. The organism may not use every step.
Class: Genetic Information Processing > Replication and repair

## Genes
mutS (PSH57_22955): DNA mismatch repair protein MutS [K03555]
mutL (PSH57_02795): DNA mismatch repair endonuclease MutL [K03572]
PSH57_28080: UvrD-helicase domain-containing protein [K03657; EC 5.6.2.4]
uvrD (PSH57_28780): DNA helicase II [K03657; EC 5.6.2.4]
sbcB (PSH57_05795): exodeoxyribonuclease I [K01141; EC 3.1.11.1]
xseA (PSH57_23540): exodeoxyribonuclease VII large subunit [K03601; EC 3.1.11.6]
PSH57_25540: exodeoxyribonuclease VII small subunit [K03602; EC 3.1.11.6]
recJ (PSH57_23400): single-stranded-DNA-specific exonuclease RecJ [K07462; EC 3.1.-.-]
PSH57_18530: single-stranded DNA-binding protein [K03111]
PSH57_25750: single-stranded DNA-binding protein [K03111]
dnaE (PSH57_23045): DNA polymerase III subunit alpha [K02337; EC 2.7.7.7]
dnaN (PSH57_00010): DNA polymerase III subunit beta [K02338; EC 2.7.7.7]
dnaX (PSH57_19605): DNA polymerase III subunit gamma/tau [K02343; EC 2.7.7.7]
holA (PSH57_03590): DNA polymerase III subunit delta [K02340; EC 2.7.7.7]
PSH57_08085: DNA polymerase III subunit delta' [K02341; EC 2.7.7.7]
dnaQ (PSH57_13255): DNA polymerase III subunit epsilon [K02342; EC 2.7.7.7]
PSH57_15915: 3'-5' exonuclease [K02342; EC 2.7.7.7]
PSH57_25030: 3'-5' exonuclease [K02342; EC 2.7.7.7]
PSH57_26480: 3'-5' exonuclease [K02342; EC 2.7.7.7]
PSH57_05375: DNA polymerase III subunit chi [K02339; EC 2.7.7.7]
ligA (PSH57_19640): NAD-dependent DNA ligase LigA [K01972; EC 6.5.1.2]
ligB (PSH57_26860): NAD-dependent DNA ligase LigB [K01972; EC 6.5.1.2]
